Organism: Weizmannia acidilactici. Proteins placed by automatic annotation (unreviewed entries).

Member: cytochrome-c oxidase (EC 7.1.1.9). Genes: BpJC7_21170 (A0A5J4JP67)
  4 Fe(II)-[cytochrome c] + O2 + 8 H(+)(in) = 4 Fe(III)-[cytochrome c] + 2 H2O + 4 H(+)(out) [RHEA:11436]
Member: cytochrome-c oxidase (EC 7.1.1.9). Genes: qoxB (BpJC7_00210, A0A5J4JEH5)
  4 Fe(II)-[cytochrome c] + O2 + 8 H(+)(in) = 4 Fe(III)-[cytochrome c] + 2 H2O + 4 H(+)(out) [RHEA:11436]
  2 a quinol + O2 = 2 a quinone + 2 H2O [RHEA:55376]

Pathway: oxidative phosphorylation (energy metabolism) in Weizmannia acidilactici.
